Pathway: Pertussis - Sus scrofa (pig)
KEGG pathway ssc05133
Organism: Sus scrofa (pig) (Eukaryotes > Animals > Mammals > Artiodactyla)
The steps and any description are KEGG's general ones. This genome's genes are matched to them by orthology.
Class: Human Diseases > Infectious diseases

Pertussis, also known as whooping cough, is an acute respiratory infectious disease caused by a bacteria called Bordetella Pertussis. The characteristic symptoms are paroxysmal cough, inspiratory wheezing and post-tussive vomiting. Following the inhalation of respiratory secretions from an infected individual, bacteria enter the upper respiratory tract and adhere to epithelial cells. Several adhesion factors have been implicated: the filamentous hemagglutinin (FHA), fimbriae, and pertactin (Prn). Pertussis toxin (Ptx) and adenylate cyclase toxin (ACT) have been identified so far as major protein toxins of B. pertussis. PTX is a hexameric AB5-type exotoxin. Catalytic A subunit catalyzes the ADP-ribosylation of the Gi subunits of the heterotrimeric G protein, then inhibits multiple downstream pathways. ACT is able to penetrate the cytoplasmic membrane of host cells and becomes activated through the cleavage and the binding of calmodulin (CaM). Activated ACT converts ATP to cyclic AMP and subverts cellular signaling pathways.

[Interactions and regulation (reference wiring, genes placed by orthology)]
ATP is linked to RHOA (relation type not given).
RHOA indirectly activates CFL1/CFL2.
Potassium cation is linked to the complex of CASP1 + NLRP3 + PYCARD (relation type not given).
The complex of CASP1 + NLRP3 + PYCARD activates IL1B2/IL1B.
3',5'-Cyclic AMP is linked to MAPK13 group (MAPK13, MAPK14, MAPK11, MAPK12) and MAPK1/MAPK3 (relation type not given).
MAPK13 group activates FOS/JUN by phosphorylation.
MAPK1/MAPK3 activates FOS/JUN by phosphorylation.
SERPING1 inhibits the complex of C1R + C1S + C1QA/C1QB/C1QC.
The complex of C1R + C1S + C1QA/C1QB/C1QC activates the complex of C4A + C2.
The complex of C4A + C2 indirectly activates C3 and C5.
C4BPA/APOR/C4BPB inhibits C4A.
IRF1 induces expression of IL12A/IL12B.
IRF8 induces expression of IL12A/IL12B.
TLR4 activates the complex of MYD88 + TIRAP and TICAM2.
TLR4 indirectly activates MAPK1/MAPK3 and GNAI1/GNAI3/GNAI2 by phosphorylation.
TICAM2 activates TICAM1.
TICAM1 indirectly activates IRF3.
GNAI1/GNAI3/GNAI2 indirectly activates MAPK13 group, MAPK10/MAPK9/MAPK8 and MAPK1/MAPK3 by phosphorylation.
MAPK10/MAPK9/MAPK8 activates FOS/JUN by phosphorylation.
MYD88 activates the complex of IRAK1 + IRAK4.
The complex of IRAK1 + IRAK4 activates TRAF6.
TRAF6 indirectly activates MAPK13 group and MAPK10/MAPK9/MAPK8 by phosphorylation.
TRAF6 indirectly activates NFKB1/RELA.
NOD1 indirectly activates IL1A/IL1B2/IL1B.
IL1A/IL1B2/IL1B indirectly activates NOS2.

[Genes]
C1R (445464): complement component 1, r subcomponent [K01330; EC 3.4.21.41]
C1S (397274): complement component 1, s subcomponent [K01331; EC 3.4.21.42]
C2 (448981): complement component 2 [K01332; EC 3.4.21.43]
CASP1 (397319): caspase-1 [K01370; EC 3.4.22.36]
CALM1 (100154056): calmodulin [K02183]
CALML4 (100519528): calmodulin-like 4 [K02183]
CALM2 (100522926): calmodulin [K02183]
CALML6 (100623661): LOW QUALITY PROTEIN: calmodulin-like protein 6 [K02183]
CALML5 (100738118): calmodulin-like protein 5 [K02183]
CALM3 (396838): calmodulin [K02183]
CASP3 (397244): caspase-3 [K02187; EC 3.4.22.56]
NFKB1 (751869): nuclear factor NF-kappa-B p105 subunit [K02580]
TNF (397086): tumor necrosis factor [K03156]
TRAF6 (396629): TNF receptor-associated factor 6 [K03175; EC 2.3.2.27]
C1QA (445461): complement C1q subcomponent subunit A precursor [K03986]
C1QB (100518846): complement C1q subcomponent subunit B precursor [K03987]
C1QC (445460): complement C1q subcomponent subunit C precursor [K03988]
C4A (445467): complement C4 [K03989]
C3 (397072): complement C3 precursor [K03990]
C5 (414437): complement C5a anaphylatoxin precursor [K03994]
SERPING1 (100144304): serpin peptidase inhibitor, clade G (C1 inhibitor), member 1 [K04001]
C4BPA (100520761): complement component 4 binding protein alpha [K04002]
APOR (396982): complement component 4 binding protein, alpha [K04002]
C4BPB (100520583): complement component 4 binding protein beta [K04003]
MAPK1 (100153927): mitogen-activated protein kinase 1 [K04371; EC 2.7.11.24]
MAPK3 (445013): mitogen-activated protein kinase 3 [K04371; EC 2.7.11.24]
FOS (100144486): proto-oncogene c-Fos [K04379]
IL1A (397094): interleukin-1 alpha precursor [K04383]
CD14 (100037938): monocyte differentiation antigen CD14 precursor [K04391]
CASP7 (100156777): caspase-7 isoform X1 [K04397; EC 3.4.22.60]
MAPK10 (100521736): mitogen-activated protein kinase 10 isoform X3 [K04440; EC 2.7.11.24]
MAPK9 (396609): mitogen-activated protein kinase 9 isoform X4 [K04440; EC 2.7.11.24]
MAPK8 (396610): mitogen-activated protein kinase 8 isoform X1 [K04440; EC 2.7.11.24]
MAPK13 (100155841): mitogen-activated protein kinase 13 isoform X1 [K04441; EC 2.7.11.24]
MAPK14 (100156630): mitogen-activated protein kinase 14 isoform X1 [K04441; EC 2.7.11.24]
MAPK11 (110260605): mitogen-activated protein kinase 11 isoform X1 [K04441; EC 2.7.11.24]
MAPK12 (574062): mitogen-activated protein kinase 12 [K04441; EC 2.7.11.24]
JUN (396913): transcription factor AP-1 [K04448]
RHOA (396849): transforming protein RhoA [K04513]
IL1B2 (396565): interleukin 1, beta [K04519]
IL1B (397122): interleukin-1 beta precursor [K04519]
GNAI1 (100144419): guanine nucleotide-binding protein G(i) subunit alpha-1 [K04630]
GNAI3 (100144421): guanine nucleotide-binding protein G(k) subunit alpha [K04630]
GNAI2 (397523): guanine nucleotide-binding protein G(i) subunit alpha-2 [K04630]
MYD88 (396646): myeloid differentiation primary response protein MyD88 [K04729]
IRAK1 (396606): LOW QUALITY PROTEIN: interleukin-1 receptor-associated kinase 1 [K04730; EC 2.7.11.1]
IRAK4 (100127166): interleukin-1 receptor-associated kinase 4 [K04733; EC 2.7.11.1]
RELA (100135665): transcription factor p65 [K04735]
LY96 (100125555): lymphocyte antigen 96 [K05400]
TIRAP (100514174): toll/interleukin-1 receptor domain-containing adapter protein [K05403]
IL6 (399500): interleukin-6 precursor [K05405]
IL12A (397053): interleukin-12 subunit alpha [K05406]
TICAM2 (100520421): TIR domain-containing adapter molecule 2 [K05409]
IRF3 (396656): interferon regulatory factor 3 [K05411]
IL12B (397076): interleukin-12 subunit beta precursor [K05425]
IL23A (100155546): interleukin-23 subunit alpha precursor [K05426]
IL10 (397106): interleukin-10 precursor [K05443]
AMCF-II (396900): alveolar macrophage chemotactic factor 2 precursor [K05506]
ITGB1 (397019): integrin beta-1 precursor [K05719]
CFL1 (445532): cofilin-1 [K05765]
CFL2 (497233): cofilin-2 [K05765]
TICAM1 (100623776): TIR domain-containing adapter molecule 1 [K05842]
ITGAM (397459): integrin alpha-M isoform X2 [K06461]
ITGB2 (396943): integrin beta-2 precursor [K06464]
ITGA5 (100155091): integrin alpha-5 [K06484]
NOD1 (100135660): nucleotide-binding oligomerization domain-containing protein 1 [K08727]
IRF1 (396611): interferon regulatory factor 1 [K09444]
CXCL8 (396880): interleukin-8 precursor [K10030]
SFTPA1 (397503): surfactant protein A1 [K10067]
IRF8 (396645): interferon regulatory factor 8 [K10155]
TLR4 (399541): toll-like receptor 4 isoform 1 precursor [K10160]
PYCARD (100522011): apoptosis-associated speck-like protein containing a CARD [K12799]
NLRP3 (100514823): NACHT, LRR and PYD domains-containing protein 3 [K12800]
NOS2 (396859): nitric oxide synthase, inducible [K13241; EC 1.14.13.39]

[Compounds on the reference map, across all species]
ATP; Calcium cation; Potassium cation; Nicotinate; Lipopolysaccharide; Heparin; 3',5'-Cyclic AMP; Glycolipid; Magnesium sulfate; Lipooligosaccharide

[References]
de Gouw D et al. Pertussis: a matter of immune modulation. FEMS Microbiol Rev 35:441-74 (2011)
Carbonetti NH. Pertussis toxin and adenylate cyclase toxin: key virulence factors of Bordetella  pertussis and cell biology tools. Future Microbiol 5:455-69 (2010)
van den Berg BM et al. Activation of complement receptor 3 on human monocytes by cross-linking of very-late antigen-5 is mediated via protein tyrosine kinases. Immunology 98:197-202 (1999)
Mazar J and Cotter PA. Topology and maturation of filamentous haemagglutinin suggest a new model for two-partner secretion. Mol Microbiol 62:641-54 (2006)
Hewlett EL et al. Macrophage cytotoxicity produced by adenylate cyclase toxin from Bordetella pertussis: more than just making cyclic AMP! Mol Microbiol 59:447-59 (2006)
Dunne A et al. Inflammasome activation by adenylate cyclase toxin directs Th17 responses and protection against Bordetella pertussis. J Immunol 185:1711-9 (2010)
Hickey FB et al. Adenylate cycalse toxin of Bordetella pertussis inhibits TLR-induced IRF-1 and IRF-8 activation and IL-12 production and enhances IL-10 through MAPK activation  in dendritic cells. J Leukoc Biol 84:234-43 (2008)
Spensieri F et al. Bordetella pertussis inhibition of interleukin-12 (IL-12) p70 in human monocyte-derived dendritic cells blocks IL-12 p35 through adenylate cyclase toxin-dependent cyclic AMP induction. Infect Immun 74:2831-8 (2006)
Fiser R et al. Third activity of Bordetella adenylate cyclase (AC) toxin-hemolysin. Membrane translocation of AC domain polypeptide promotes calcium influx into CD11b+ monocytes independently of the catalytic and hemolytic activities. J Biol Chem 282:2808-20 (2007)
Wang ZY et al. Induction of dendritic cell maturation by pertussis toxin and its B subunit differentially initiate Toll-like receptor 4-dependent signal transduction pathways. Exp Hematol 34:1115-24 (2006)
Fan H et al. Toll-like receptor 4 coupled GI protein signaling pathways regulate extracellular signal-regulated kinase phosphorylation and AP-1 activation independent of NFkappaB activation. Shock 22:57-62 (2004)
Lee MS and Kim YJ. Signaling pathways downstream of pattern-recognition receptors and their cross talk. Annu Rev Biochem 76:447-80 (2007)
Kawai T and Akira S. The role of pattern-recognition receptors in innate immunity: update on Toll-like receptors. Nat Immunol 11:373-84 (2010)
Ferlito M et al. Implication of Galpha i proteins and Src tyrosine kinases in endotoxin-induced signal transduction events and mediator production. J Endotoxin Res 8:427-35 (2002)
Han HJ et al. Differential expression of type III effector BteA protein due to IS481 insertion  in Bordetella pertussis. PLoS One 6:e17797 (2011)
Beier D and Gross R. Regulation of bacterial virulence by two-component systems. Curr Opin Microbiol 9:143-52 (2006)
Cotter PA and Jones AM. Phosphorelay control of virulence gene expression in Bordetella. Trends Microbiol 11:367-73 (2003)
